Organism: Novosphingobium sediminis. Proteins placed by automatic annotation (unreviewed entries).

Sub-pathway: L-homocysteine from S-adenosyl-L-homocysteine
Step 1 of 1: adenosylhomocysteinase (EC 3.13.2.1). Genes: ahcY (NSE01_03350, A0A512AFT2)
  S-adenosyl-L-homocysteine + H2O = L-homocysteine + adenosine [RHEA:21708]

Pathway: L-homocysteine biosynthesis (amino-acid biosynthesis) in Novosphingobium sediminis.
